Aminoacyl-tRNA synthetases in Candidatus Thioglobus autotrophicus

Genome GCF_001293165.1 (Gammaproteobacteria); 22 of 26 orthologous groups present.

- AlaS, Alanyl-tRNA synthetase (COG0013; EC 6.1.1.7): SP60_RS01965 (WP_053951041.1, 865 aa)
- ArgS, Arginyl-tRNA synthetase (COG0018; EC 6.1.1.19): SP60_RS04565 (WP_053952221.1, 567 aa)
- AspS, Aspartyl-tRNA synthetase (COG0173; EC 6.1.1.12): SP60_RS00995 (WP_053950869.1, 583 aa)
- CysS, Cysteinyl-tRNA synthetase (COG0215; EC 6.1.1.16): SP60_RS04660 (WP_053951517.1, 462 aa)
- GatA, Asp-tRNAAsn/Glu-tRNAGln amidotransferase A subunit or related amidase (COG0154; EC 6.3.5.7): SP60_RS01265 (WP_053952180.1, 480 aa)
- GatB, Asp-tRNAAsn/Glu-tRNAGln amidotransferase B subunit (COG0064): SP60_RS01260 (WP_053950917.1, 476 aa)
- GatC, Asp-tRNAAsn/Glu-tRNAGln amidotransferase C subunit (COG0721): SP60_RS01270 (WP_053950918.1, 95 aa)
- GlyS, Glycyl-tRNA synthetase beta subunit (COG0751; EC 6.1.1.14): SP60_RS06615 (WP_233487250.1, 679 aa)
- GlyQ, Glycyl-tRNA synthetase alpha subunit (COG0752; EC 6.1.1.14): SP60_RS06520 (WP_053951854.1, 299 aa)
- HisS, Histidyl-tRNA synthetase (COG0124; EC 6.1.1.21): SP60_RS07030 (WP_053951951.1, 422 aa)
- IleS, Isoleucyl-tRNA synthetase (COG0060; EC 6.1.1.5): SP60_RS01285 (WP_053950921.1, 922 aa)
- LeuS, Leucyl-tRNA synthetase (COG0495; EC 6.1.1.4): SP60_RS04055 (WP_053951407.1, 816 aa)
- LysU, Lysyl-tRNA synthetase (class II) (COG1190; EC 6.1.1.6): SP60_RS07490 (WP_053952034.1, 496 aa)
- MetG, Methionyl-tRNA synthetase (COG0143; EC 6.1.1.10): SP60_RS07705 (WP_053952075.1, 667 aa)
- PheS, Phenylalanyl-tRNA synthetase alpha subunit (COG0016; EC 6.1.1.20): SP60_RS07185 (WP_053951978.1, 337 aa)
- PheT, Phenylalanyl-tRNA synthetase beta subunit (COG0072; EC 6.1.1.20): SP60_RS07190 (WP_053951979.1, 787 aa)
- ProS, Prolyl-tRNA synthetase (COG0442; EC 6.1.1.15): SP60_RS01245 (WP_053952179.1, 561 aa)
- SerS, Seryl-tRNA synthetase (COG0172; EC 6.1.1.11): SP60_RS03480 (WP_053951306.1, 429 aa)
- TrpS, Tryptophanyl-tRNA synthetase (COG0180; EC 6.1.1.2): SP60_RS01295 (WP_053950923.1, 399 aa)
- TyrS, Tyrosyl-tRNA synthetase (COG0162; EC 6.1.1.1): SP60_RS05045 (WP_053952227.1, 394 aa)
- ThrS, Threonyl-tRNA synthetase (COG0441; EC 6.1.1.3): SP60_RS07170 (WP_053951975.1, 634 aa)
- ValS, Valyl-tRNA synthetase (COG0525; EC 6.1.1.9): SP60_RS00400 (WP_053950762.1, 915 aa)
Not found in this genome: AsnS (COG0017), GRS1 (COG0423), LysS (COG1384), SepRS (COG2024)
